Organism: Streptococcus uberis 0140J. Proteins placed by automatic annotation (unreviewed entries).

Sub-pathway: GMP from guanine
Step 1 of 1: hypoxanthine phosphoribosyltransferase (EC 2.4.2.8). Genes: hpt (SUB0014, B9DSQ0)
  GMP + diphosphate = guanine + 5-phospho-alpha-D-ribose 1-diphosphate [RHEA:25424]
  IMP + diphosphate = hypoxanthine + 5-phospho-alpha-D-ribose 1-diphosphate [RHEA:17973]

Pathway: GMP biosynthesis via salvage pathway (purine metabolism) in Streptococcus uberis 0140J.
